Glycine, serine and threonine metabolism - Ferrovum myxofaciens
KEGG pathway fmy00260
Organism: Ferrovum myxofaciens (Prokaryotes > Bacteria > Betaproteobacteria > Ferrovum)
Derived from the reference map by orthology, which does not show that the pathway is active here.
Class: Metabolism > Amino acid metabolism

Serine is derived from 3-phospho-D-glycerate, an intermediate of glycolysis, and glycine is derived from serine. Threonine is an essential amino acid, which animals cannot synthesize. In bacteria and plants, threonine is derived from aspartate.

Threonine biosynthesis, aspartate => homoserine => threonine (module M00018, complete in this genome):
1. L-Aspartate => 4-Phospho-L-aspartate. ATP + L-Aspartate <=> ADP + 4-Phospho-L-aspartate (R00480, EC 2.7.2.4). Catalysed by aspartate kinase: HO273_04150.
2. 4-Phospho-L-aspartate => L-Aspartate 4-semialdehyde. L-Aspartate 4-semialdehyde + Orthophosphate + NADP+ <=> 4-Phospho-L-aspartate + NADPH + H+ (R02291, EC 1.2.1.11). Catalysed by aspartate-semialdehyde dehydrogenase: asd (HO273_12415).
3. L-Aspartate 4-semialdehyde <=> L-Homoserine. L-Homoserine + NAD+ <=> L-Aspartate 4-semialdehyde + NADH + H+ (R01773, EC 1.1.1.3). Catalysed by homoserine dehydrogenase: HO273_11440. Alternatively: L-Homoserine + NADP+ <=> L-Aspartate 4-semialdehyde + NADPH + H+ (R01775, EC 1.1.1.3). Catalysed by homoserine dehydrogenase: HO273_11440.
4. L-Homoserine => O-Phospho-L-homoserine. ATP + L-Homoserine <=> ADP + O-Phospho-L-homoserine (R01771, EC 2.7.1.39). Catalysed by homoserine kinase type II: HO273_06590.
5. O-Phospho-L-homoserine => L-Threonine. O-Phospho-L-homoserine + H2O <=> L-Threonine + Orthophosphate (R01466, EC 4.2.3.1). Catalysed by threonine synthase: HO273_11445.

Further reactions:
  Glycine <=> L-Serine. 5,10-Methylenetetrahydrofolate + Glycine + H2O <=> Tetrahydrofolate + L-Serine (R00945, EC 2.1.2.1). Catalysed by glycine hydroxymethyltransferase: HO273_03870.
  L-Serine => Pyruvate. L-Serine <=> Pyruvate + Ammonia (R00220, EC 4.3.1.19). Catalysed by threonine dehydratase: ilvA (HO273_07475).
  3-Phosphonooxypyruvate <=> O-Phospho-L-serine. O-Phospho-L-serine + 2-Oxoglutarate <=> 3-Phosphonooxypyruvate + L-Glutamate (R04173, EC 2.6.1.52). Catalysed by phosphoserine aminotransferase: serC (HO273_02655).
  Dihydrolipoylprotein => Lipoylprotein. Dihydrolipoylprotein + NAD+ <=> Lipoylprotein + NADH + H+ (R03815, EC 1.8.1.4). Catalysed by dihydrolipoyl dehydrogenase: lpdA (HO273_02525), lpdA (HO273_11410), HO273_12020.
  Glycine <=> Glyoxylate. Glycine + 2-Oxoglutarate <=> Glyoxylate + L-Glutamate (R00372, EC 2.6.1.44). Catalysed by alanine-glyoxylate transaminase / serine-glyoxylate transaminase / serine-pyruvate transaminase: HO273_03875, HO273_09310.
  L-Threonine => 2-Oxobutanoate. L-Threonine <=> 2-Oxobutanoate + Ammonia (R00996, EC 4.3.1.19). Catalysed by threonine dehydratase: ilvA.
  L-Serine <=> Hydroxypyruvate. L-Serine + Pyruvate <=> Hydroxypyruvate + L-Alanine (R00585, EC 2.6.1.51). Catalysed by alanine-glyoxylate transaminase / serine-glyoxylate transaminase / serine-pyruvate transaminase: HO273_03875, HO273_09310.
  L-Serine <=> Glycine. L-Serine + Glyoxylate <=> Hydroxypyruvate + Glycine (R00588, EC 2.6.1.45). Catalysed by alanine-glyoxylate transaminase / serine-glyoxylate transaminase / serine-pyruvate transaminase: HO273_03875, HO273_09310.
  L-Serine => Phosphatidylserine. CDP-diacylglycerol + L-Serine <=> CMP + Phosphatidylserine (R01800, EC 2.7.8.8). Catalysed by CDP-diacylglycerol---serine O-phosphatidyltransferase: pssA (HO273_03700).
  L-Serine => L-Tryptophan. L-Serine + Indoleglycerol phosphate <=> L-Tryptophan + D-Glyceraldehyde 3-phosphate + H2O (R02722, EC 4.2.1.20). Catalysed by tryptophan synthase alpha chain: trpA (HO273_12435); tryptophan synthase beta chain: trpB (HO273_12430).
  D-Glycerate <=> Hydroxypyruvate. D-Glycerate + NAD+ <=> Hydroxypyruvate + NADH + H+ (R01388, EC 1.1.1.29). Catalysed by glycerate dehydrogenase: HO273_03880.
  D-Glycerate => 2-Phospho-D-glycerate. D-Glycerate + ATP <=> 2-Phospho-D-glycerate + ADP (R08572, EC 2.7.1.165). Catalysed by glycerate 2-kinase: HO273_03865.
  2-Phospho-D-glycerate <=> 3-Phospho-D-glycerate (R01518, EC 5.4.2.11). Catalysed by 2,3-bisphosphoglycerate-dependent phosphoglycerate mutase: gpmA (HO273_12375).

Other genes on the map:
  gcvH (HO273_08240): glycine cleavage system protein GcvH [K02437]

Modules complete in this genome:
  Threonine biosynthesis, aspartate => homoserine => threonine (M00018)
